Pathway: Thiamine metabolism - Cellulomonas chengniuliangii
KEGG pathway cche00730
Organism: Cellulomonas chengniuliangii (Prokaryotes > Bacteria > Actinomycetota > Cellulomonas)
Derived from the reference map by orthology, which does not show that the pathway is active here.
Class: Metabolism > Metabolism of cofactors and vitamins

## Reactions
Thiamin monophosphate => Thiamin diphosphate. ATP + Thiamin monophosphate <=> ADP + Thiamin diphosphate (R00617, EC 2.7.4.16). Catalysed by thiamine-monophosphate kinase: NP064_05490.
Thiamin monophosphate => Thiamine. Thiamin monophosphate + H2O <=> Thiamine + Orthophosphate (R02135, EC 3.1.3.1, 3.1.3.100). Catalysed by alkaline phosphatase: NP064_15180; ribosome biogenesis GTPase / thiamine phosphate phosphatase: rsgA (NP064_11700), rsgA (NP064_16315).
Thiamin diphosphate => Thiamin monophosphate. Thiamin diphosphate + H2O <=> Thiamin monophosphate + Orthophosphate (R00615, EC 3.6.1.-). Catalysed by ribosome biogenesis GTPase / thiamine phosphate phosphatase: rsgA.
Thiamin diphosphate => Thiamin triphosphate. Thiamin diphosphate + ADP <=> Thiamin triphosphate + AMP (R11319, EC 2.7.4.3). Catalysed by adenylate kinase: NP064_13580.
D-Glyceraldehyde 3-phosphate + Pyruvate => 1-Deoxy-D-xylulose 5-phosphate. Pyruvate + D-Glyceraldehyde 3-phosphate <=> 1-Deoxy-D-xylulose 5-phosphate + CO2 (R05636, EC 2.2.1.7). Catalysed by 1-deoxy-D-xylulose-5-phosphate synthase: dxs (NP064_08655).
[Enzyme]-cysteine + L-Cysteine => [Enzyme]-S-sulfanylcysteine. [Enzyme]-cysteine + L-Cysteine <=> [Enzyme]-S-sulfanylcysteine + L-Alanine (R07460, EC 2.8.1.7). Catalysed by cysteine desulfurase: NP064_05165, NP064_09050.
